Organism: Microbacterium laevaniformans. Proteins placed by automatic annotation (unreviewed entries).

Sub-pathway: L-valine from pyruvate
Step 1 of 4: acetolactate synthase (EC 2.2.1.6). Genes: ilvB1 (Mlaev_02550, A0A150H6L0), ilvH (Mlaev_02551, A0A150H7C8)
  2 pyruvate + H(+) = (2S)-2-acetolactate + CO2 [RHEA:25249]
Step 2 of 4: ketol-acid reductoisomerase (NADP(+)) (EC 1.1.1.86); ketol-acid reductoisomerase [NAD(P)(+)] (EC 1.1.1.383). Genes: ilvC (Mlaev_02552, A0A150H6L9)
  (2R)-2,3-dihydroxy-3-methylbutanoate + NADP(+) = (2S)-2-acetolactate + NADPH + H(+) [RHEA:22068]
  (2R,3R)-2,3-dihydroxy-3-methylpentanoate + NADP(+) = (S)-2-ethyl-2-hydroxy-3-oxobutanoate + NADPH + H(+) [RHEA:13493]
Step 3 of 4: dihydroxy-acid dehydratase (EC 4.2.1.9). Genes: ilvD_2 (Mlaev_02549, A0A150H6P1), ilvD_1 (Mlaev_02036, A0A150HCW5)
  (2R,3R)-2,3-dihydroxy-3-methylpentanoate = (S)-3-methyl-2-oxopentanoate + H2O [RHEA:27694]
  (2R)-2,3-dihydroxy-3-methylbutanoate = 3-methyl-2-oxobutanoate + H2O [RHEA:24809]
Step 4 of 4: branched-chain-amino-acid transaminase (EC 2.6.1.42). Genes: ilvE (Mlaev_02561, A0A150H7E6)
  L-leucine + 2-oxoglutarate = 4-methyl-2-oxopentanoate + L-glutamate [RHEA:18321]
  L-isoleucine + 2-oxoglutarate = (S)-3-methyl-2-oxopentanoate + L-glutamate [RHEA:24801]
  L-valine + 2-oxoglutarate = 3-methyl-2-oxobutanoate + L-glutamate [RHEA:24813]

Pathway: L-valine biosynthesis (amino-acid biosynthesis) in Microbacterium laevaniformans.
